Organism: Malus domestica
Source: MapMan bin assignment (PLAZA 5.0)

Genes assigned to this bin (2):
- MD05G1011700
- MD12G1011000

MapMan bin: Protein modification > lipidation > glycophosphatidylinositol (GPI) anchor addition > GPI pre-assembly > GPI N-acetylglucosamine transferase complex > component PIG-C
Identifier: 18.3.4.1.1.2
Parent bin: Protein modification > lipidation > glycophosphatidylinositol (GPI) anchor addition > GPI pre-assembly > GPI N-acetylglucosamine transferase complex
